Organism: Gordonia lacunae. Proteins placed by automatic annotation (unreviewed entries).

Other members. Genes: CA982_18820 (A0A2C9ZID6)

Pathway: acetoin degradation (ketone degradation) in Gordonia lacunae.
